Platinum drug resistance - Eulemur rufifrons (Bennett's brown lemur)
KEGG pathway eruf01524
Organism: Eulemur rufifrons (Bennett's brown lemur) (Eukaryotes > Animals > Mammals > Primates)
Derived from the reference map by orthology, which does not show that the pathway is active here.
Only part of this genome's gene assignments is listed here.
Class: Human Diseases > Drug resistance: antineoplastic

Interactions and regulation (reference wiring, genes placed by orthology):
* FASLG activates FAS.
* FAS activates FADD.
* FADD activates CASP8.
* CASP8 activates CASP3 and BID.
* CASP8 activates ATM and TP53 by phosphorylation.
* TP53 induces expression of FAS, BAX, BAK1, PMAIP1 and BBC3 (this link is lost in the disease state).
* ATM activates TP53 by phosphorylation.
* ERBB2 activates PIK3CA group (PIK3CA, PIK3CB, PIK3CD, PIK3R2, PIK3R1, 138390622 [PIK3R1_2_3]).
* ERBB2 indirectly activates MAPK3/MAPK1.
* PIK3CA group activates PDPK1.
* PDPK1 activates AKT2/AKT3/AKT1.
* AKT2/AKT3/AKT1 activates CDKN1A by phosphorylation.
* AKT2/AKT3/AKT1 inhibits BAD and CASP9 by phosphorylation.
* AKT2/AKT3/AKT1 indirectly activates BIRC2/BIRC3/XIAP.
* BIRC2/BIRC3/XIAP inhibits CASP3 and CASP9.
* CASP9 activates CASP3.
* CDKN1A inhibits CASP3 and MAP3K5.
* BAD inhibits BCL2L1/138378486 [BCL2L1] and BCL2.
* BCL2 inhibits BAX and BAK1.
* BCL2L1/138378486 [BCL2L1] inhibits BAX and BAK1.
* MAPK3/MAPK1 inhibits BAD by phosphorylation.
* APAF1 activates CASP9.
* PMAIP1 inhibits BCL2L1/138378486 [BCL2L1] and BCL2.
* BBC3 inhibits BCL2L1/138378486 [BCL2L1] and BCL2.

Genes:
* PIK3CA (138386476): phosphatidylinositol-4,5-bisphosphate 3-kinase catalytic subunit alpha/beta/delta [K00922; EC 2.7.1.153]
* PIK3CB (138386643): phosphatidylinositol-4,5-bisphosphate 3-kinase catalytic subunit alpha/beta/delta [K00922; EC 2.7.1.153]
* PIK3CD (138390436): phosphatidylinositol-4,5-bisphosphate 3-kinase catalytic subunit alpha/beta/delta [K00922; EC 2.7.1.153]
* APAF1 (138397488): apoptotic protease-activating factor [K02084]
* BAD (138385370): Bcl-2-antagonist of cell death [K02158]
* BAX (138374713): apoptosis regulator BAX [K02159]
* BCL2 (138383246): apoptosis regulator Bcl-2 [K02161]
* CASP3 (138399057): caspase 3 [K02187; EC 3.4.22.56]
* REV3L (138395894): DNA polymerase zeta [K02350; EC 2.7.7.7]
* FADD (138385384): FAS-associated death domain protein [K02373]
* PIK3R2 (138388382): phosphoinositide-3-kinase regulatory subunit alpha/beta/delta [K02649]
* 138390622: phosphoinositide-3-kinase regulatory subunit alpha/beta/delta [K02649]
* PIK3R1 (138398271): phosphoinositide-3-kinase regulatory subunit alpha/beta/delta [K02649]
* TOP2B (138388069): DNA topoisomerase II [K03164; EC 5.6.2.2]
* TOP2A (138391545): DNA topoisomerase II [K03164; EC 5.6.2.2]
* POLH (138395146): DNA polymerase eta [K03509; EC 2.7.7.7]
* MAPK3 (138394041): mitogen-activated protein kinase 1/3 [K04371; EC 2.7.11.24]
* MAPK1 (138401920): mitogen-activated protein kinase 1/3 [K04371; EC 2.7.11.24]
* FASLG (138389766): tumor necrosis factor ligand superfamily member 6 [K04389]
* FAS (138376235): tumor necrosis factor receptor superfamily member 6 [K04390]
* CASP8 (138393775): caspase 8 [K04398; EC 3.4.22.61]
* CASP9 (138389168): caspase 9 [K04399; EC 3.4.22.62]
* MAP3K5 (138395142): mitogen-activated protein kinase kinase kinase 5 [K04426; EC 2.7.11.25]
* TP53 (138391902): tumor protein p53 [K04451]
* AKT2 (138374757): RAC serine/threonine-protein kinase [K04456; EC 2.7.11.1]
* AKT3 (138393399): RAC serine/threonine-protein kinase [K04456; EC 2.7.11.1]
* AKT1 (138396936): RAC serine/threonine-protein kinase [K04456; EC 2.7.11.1]
* 138378486: Bcl-2-like 1 (apoptosis regulator Bcl-X) [K04570]
* BCL2L1 (138400811): Bcl-2-like 1 (apoptosis regulator Bcl-X) [K04570]
* XIAP (138378043): E3 ubiquitin-protein ligase XIAP [K04725; EC 2.3.2.27]
* BID (138396792): BH3 interacting domain death agonist [K04726]
* ATM (138383847): serine-protein kinase ATM [K04728; EC 2.7.11.1]
* ERBB2 (138392101): receptor tyrosine-protein kinase erbB-2 [K05083; EC 2.7.10.1]
* PDPK1 (138394731): 3-phosphoinositide dependent protein kinase-1 [K06276; EC 2.7.11.1]
* CDKN1A (138395295): cyclin-dependent kinase inhibitor 1A [K06625]
* MLH1 (138388082): DNA mismatch repair protein MLH1 [K08734]
* MSH2 (138400175): DNA mismatch repair protein MSH2 [K08735]
* MSH3 (138397895): DNA mismatch repair protein MSH3 [K08736]
* MSH6 (138400165): DNA mismatch repair protein MSH6 [K08737]
* PMAIP1 (138383254): phorbol-12-myristate-13-acetate-induced protein 1 [K10131]
* BBC3 (138374540): Bcl-2-binding component 3 [K10132]
* BRCA1 (138392157): breast cancer type 1 susceptibility protein [K10605; EC 2.3.2.27]
* XPA (138388430): DNA-repair protein complementing XP-A cells [K10847]
* BAK1 (138395333): Bcl-2 homologous antagonist/killer [K14021]
* SLC31A1 (138388457): solute carrier family 31 (copper transporter), member 1 [K14686]
* BIRC2 (138383891): baculoviral IAP repeat-containing protein 2/3 [K16060]
* BIRC3 (138383892): baculoviral IAP repeat-containing protein 2/3 [K16060]
* ATP7A (138377940): P-type Cu+ transporter [K17686; EC 7.2.2.8]
* ATP7B (138382977): P-type Cu+ transporter [K17686; EC 7.2.2.8]
